Pathway: Vitamin B6 metabolism - Bacteroides uniformis
KEGG pathway bun00750
Organism: Bacteroides uniformis (Prokaryotes > Bacteria > Bacteroidota > Bacteroides)
Derived from the reference map by orthology, which does not show that the pathway is active here.
Class: Metabolism > Metabolism of cofactors and vitamins

Pyridoxal phosphate biosynthesis, erythrose-4P => pyridoxal-P (module M00124, partly present):
1) D-Erythrose 4-phosphate <=> 4-Phospho-D-erythronate. Reaction R01825. No gene is listed for this step.
2) 4-Phospho-D-erythronate <=> 2-Oxo-3-hydroxy-4-phosphobutanoate. 4-Phospho-D-erythronate + NAD+ <=> 2-Oxo-3-hydroxy-4-phosphobutanoate + NADH + H+ (R04210, EC 1.1.1.290). Catalysed by erythronate-4-phosphate dehydrogenase: pdxB (Bun01g_09740).
3) 2-Oxo-3-hydroxy-4-phosphobutanoate <=> O-Phospho-4-hydroxy-L-threonine. O-Phospho-4-hydroxy-L-threonine + 2-Oxoglutarate <=> 2-Oxo-3-hydroxy-4-phosphobutanoate + L-Glutamate (R05085, EC 2.6.1.52). Catalysed by phosphoserine aminotransferase: serC (Bun01g_23690).
4) O-Phospho-4-hydroxy-L-threonine => 2-Amino-3-oxo-4-phosphonooxybutyrate. Reaction R05681. No gene is listed for this step.
5) 2-Amino-3-oxo-4-phosphonooxybutyrate => 3-Amino-2-oxopropyl phosphate. Reaction R07406. No gene is listed for this step.
6) 3-Amino-2-oxopropyl phosphate => Pyridoxine phosphate. 3-Amino-2-oxopropyl phosphate + 1-Deoxy-D-xylulose 5-phosphate <=> Pyridoxine phosphate + Orthophosphate + 2 H2O (R05838, EC 2.6.99.2). Catalysed by pyridoxine 5-phosphate synthase: pdxJ (Bun01g_00990).
7) Pyridoxine phosphate => Pyridoxal phosphate. Pyridoxine phosphate + Oxygen <=> Hydrogen peroxide + Pyridoxal phosphate (R00278, EC 1.4.3.5). Catalysed by pyridoxamine 5'-phosphate oxidase: pdxH (Bun01g_23430).

Further reactions:
- O-Phospho-4-hydroxy-L-threonine => 4-Hydroxy-L-threonine. O-Phospho-4-hydroxy-L-threonine + H2O <=> 4-Hydroxy-L-threonine + Orthophosphate (R05086, EC 4.2.3.1). Catalysed by threonine synthase: Bun01g_13650.
- Pyridoxal => Pyridoxal phosphate. ATP + Pyridoxal <=> ADP + Pyridoxal phosphate (R00174, EC 2.7.1.35). Catalysed by pyridoxine kinase: Bun01g_19720.
- Pyridoxine <=> Pyridoxal. Pyridoxine + Oxygen <=> Pyridoxal + Hydrogen peroxide (R01711, EC 1.4.3.5). Catalysed by pyridoxamine 5'-phosphate oxidase: pdxH.
- Pyridoxine => Pyridoxine phosphate. ATP + Pyridoxine <=> ADP + Pyridoxine phosphate (R01909, EC 2.7.1.35). Catalysed by pyridoxine kinase: Bun01g_19720.
- Pyridoxamine phosphate => Pyridoxal phosphate. Pyridoxamine phosphate + H2O + Oxygen <=> Pyridoxal phosphate + Ammonia + Hydrogen peroxide (R00277, EC 1.4.3.5). Catalysed by pyridoxamine 5'-phosphate oxidase: pdxH.
- Pyridoxamine <=> Pyridoxal. Pyridoxamine + H2O + Oxygen <=> Pyridoxal + Ammonia + Hydrogen peroxide (R01710, EC 1.4.3.5). Catalysed by pyridoxamine 5'-phosphate oxidase: pdxH.
- Pyridoxamine => Pyridoxamine phosphate. ATP + Pyridoxamine <=> ADP + Pyridoxamine phosphate (R02493, EC 2.7.1.35). Catalysed by pyridoxine kinase: Bun01g_19720.
